Organism: Acetobacter aceti. Proteins placed by automatic annotation (unreviewed entries).

Sub-pathway: formaldehyde from methylamine
Step 1 of 1: methylamine dehydrogenase (amicyanin) (EC 1.4.9.1). Genes: A0U92_10600 (A0A1U9KHD7)
  2 oxidized [amicyanin] + methylamine + H2O = 2 reduced [amicyanin] + formaldehyde + NH4(+) + 2 H(+) [RHEA:30207]

Not placed at a step:
Other members. Genes: A0U92_10610 (A0A1U9KHF8)

Pathway: methylamine degradation (one-carbon metabolism) in Acetobacter aceti.
